Lateral root initiation

Organism: Ipomoea triloba
Source: Plant Reactome R-ITR-9030557; GO: lateral root development (GO:0048527)

Inferred computationally, by protein orthology, from the curated rice pathway; names of forms and residue numbers follow that pathway's proteins.

Parent pathway: Lateral root development

Steps (the source gives no order; links and order are inferred where one step's product is used by another), forming a cycle whose starting point here is arbitrary:

(1) peptidyl-prolyl cis/trans isomerization of OsIAA11
Homologues of OsIAA11 => Homologues of OsIAA11
Compartment: nucleoplasm
Catalysed by: CYP2:IAA11, peptidyl-prolyl cis-trans isomerase activity (EC 5.2.1.8)
Where:
  Homologues of OsIAA11 = any of LOC116002801, LOC116004547, LOC116015001, LOC116031044, LOC116002479
  CYP2:IAA11 = complex of LOC116029442, Homologues of OsIAA11
Next: step 4, step 2, step 3

(2) Interaction of CYP2 with IAA11
LOC116029442 + Homologues of OsIAA11 => CYP2:IAA11
Compartment: nucleoplasm
Next: step 1

(3) Interaction of CYP2 with IAA13
LOC116029442 + Homologues of OsIAA11 => CYP2:IAA11
Compartment: nucleoplasm
Next: step 1

(4) Interaction of cis-trans OsIAA11 conformer with the TIR1
IAA + Homologues of OsIAA11 + Homologues of TIR1 => TIR1:IAA:cis-trans OsIAA11
Compartment: nucleoplasm
Where:
  IAA = indole-3-acetic acid
  Homologues of TIR1 = any of LOC116025478, LOC116016583
  TIR1:IAA:cis-trans OsIAA11 = complex of Homologues of TIR1, Homologues of OsIAA11, IAA
Next: step 5

(5) Ubiquitination and degradation of cis-trans OsIAA11 conformer
Inputs: TIR1:IAA:cis-trans OsIAA11
Compartment: nucleoplasm

Genes (8): LOC116002479, LOC116002801, LOC116004547, LOC116015001, LOC116016583, LOC116025478, LOC116029442, LOC116031044